UMP biosynthesis via de novo pathway in Paenibacillus endophyticus

Class: Pyrimidine metabolism. Proteins placed by automatic annotation (unreviewed entries).

Sub-pathway: (S)-dihydroorotate from bicarbonate
Step 1 of 3: carbamoyl-phosphate synthase (glutamine-hydrolyzing) (EC 6.3.5.5); glutaminase (EC 3.5.1.2). Genes: carA (FHS16_002986, A0A7W5C875)
  hydrogencarbonate + L-glutamine + 2 ATP + H2O = carbamoyl phosphate + L-glutamate + 2 ADP + phosphate + 2 H(+) [RHEA:18633]
  L-glutamine + H2O = L-glutamate + NH4(+) [RHEA:15889]
Step 1 of 3: carbamoyl-phosphate synthase (glutamine-hydrolyzing) (EC 6.3.5.5); carbamoyl-phosphate synthase (ammonia) (EC 6.3.4.16). Genes: carB (FHS16_002985, A0A7W5C874)
  hydrogencarbonate + L-glutamine + 2 ATP + H2O = carbamoyl phosphate + L-glutamate + 2 ADP + phosphate + 2 H(+) [RHEA:18633]
  hydrogencarbonate + NH4(+) + 2 ATP = carbamoyl phosphate + 2 ADP + phosphate + 2 H(+) [RHEA:18029]
Step 2 of 3: aspartate carbamoyltransferase (EC 2.1.3.2). Genes: pyrB (FHS16_002988, A0A7W5CA35)
  carbamoyl phosphate + L-aspartate = N-carbamoyl-L-aspartate + phosphate + H(+) [RHEA:20013]
Step 3 of 3: dihydroorotase (EC 3.5.2.3). Genes: pyrC (FHS16_002987, A0A7W5C872)
  (S)-dihydroorotate + H2O = N-carbamoyl-L-aspartate + H(+) [RHEA:24296]

Sub-pathway: orotate from (S)-dihydroorotate (quinone route)
Step 1 of 1: dihydroorotate dehydrogenase (quinone) (EC 1.3.5.2); dihydroorotate dehydrogenase (NAD(+)) (EC 1.3.1.14). Genes: pyrD (FHS16_001225, A0A7W5G9P7)
  (S)-dihydroorotate + a quinone = orotate + a quinol [RHEA:30187]
  (S)-dihydroorotate + NAD(+) = orotate + NADH + H(+) [RHEA:13513]

Sub-pathway: UMP from orotate
Step 1 of 2: orotate phosphoribosyltransferase (EC 2.4.2.10). Genes: pyrE (FHS16_002983, A0A7W5C911)
  orotidine 5'-phosphate + diphosphate = orotate + 5-phospho-alpha-D-ribose 1-diphosphate [RHEA:10380]
Step 2 of 2: orotidine-5'-phosphate decarboxylase (EC 4.1.1.23). Genes: pyrF (FHS16_002984, A0A7W5C8W0)
  orotidine 5'-phosphate + H(+) = UMP + CO2 [RHEA:11596]
